Betaine biosynthesis via choline pathway in Coccomyxa subellipsoidea C-169

Class: Amine and polyamine biosynthesis. Proteins placed by automatic annotation (unreviewed entries).

Sub-pathway: betaine aldehyde from choline (monooxygenase route)
Step 1 of 1: choline monooxygenase (EC 1.14.15.7). Genes: COCSUDRAFT_34223 (I0YMV7), COCSUDRAFT_18274 (I0YR05)
  choline + 2 reduced [2Fe-2S]-[ferredoxin] + O2 + 2 H(+) = betaine aldehyde hydrate + 2 oxidized [2Fe-2S]-[ferredoxin] + H2O [RHEA:17769]
